Caption: Cycle I: photocatalytic cycle. Cycle II: 2,6-lutidine-initiated catalytic cycle with compound 2a. Cycle III: chain pathway for the generation of alkoxycarbonyl radical 13 via decarbonylation.
Paper: Efficient access to aliphatic esters by photocatalyzed alkoxycarbonylation of alkenes with alkyloxalyl chlorides. Jian-Qiang Chen, et al. Nat Commun. 2021;12:5328. PMC8423752, F9
Pathway figure: Plausible mechanism for photocatalyzed alkoxycarbonylchlorination
